guanosine ribonucleotides de novo biosynthesis

Organism: Beta vulgaris subsp. vulgaris
Source: SugarbeetCyc enzyme list, placed on PMN pathways by enzyme name (computationally predicted pathway/genome database)

Reactions in order:
1. IMP + H2O + NAD+ <=> XMP + NADH + H+ (EC 1.1.1.205; IMP-DEHYDROG-RXN)
   enzyme: inosine 5'-monophosphate dehydrogenase, encoded by BV2_035580_HYUT, BV2_035590_KKRP
2. XMP + H2O + L-glutamine + ATP => 2 H+ + L-glutamate + GMP + diphosphate + AMP (EC 6.3.5.2; GMP-SYN-GLUT-RXN)
   enzyme: xanthosine-5'-phosphate:L-glutamine amido-ligase (AMP-forming), encoded by BV2_028470_AUQS
3. ATP + GMP <=> ADP + GDP (EC 2.7.4.8; GUANYL-KIN-RXN)
   enzyme: guanylate kinase, encoded by BV_027010_EIXN, BV3_061370_GUGK, BV6_145470_HXPE
4. ATP + GDP => ADP + GTP (EC 2.7.4.6; GDPKIN-RXN)
   no enzyme is linked to this step in the database

Genes (6): BV2_035580_HYUT, BV2_035590_KKRP, BV2_028470_AUQS, BV_027010_EIXN, BV3_061370_GUGK, BV6_145470_HXPE

Identifier: PWY-7221
Pathway class: Purine Riboucleotide De Novo Biosynthesis
Part of: superpathway of purine nucleotides de novo biosynthesis I; superpathway of guanosine nucleotides de novo biosynthesis I
Linked pathways: IMP -> Inosine-5'-phosphate Biosynthesis; GDP -> guanosine deoxyribonucleotides de novo biosynthesis I; GTP -> guanosine deoxyribonucleotides de novo biosynthesis II
Evidence in the reference record: experimental

Summary (from the reference record of this pathway):
The first purine nucleotide that is synthesized de novo is IMP. IMP is converted to XMP by the enzyme inosine 5'-monophosphate dehydrogenase, and the latter is converted to the first guanosine nucleotide, GMP, by the action of GMP synthetase, an enzyme that can use either glutamine or ammonia as substrate. GMP is phosphorylated to GDP and subsequently to GTP by the enzymes guanylate kinase and nucleoside diphosphate kinase, respectively. In bacterial systems genetic studies indicate that the majority of de novo purine biosynthetic genes are unlinked but may act as a single unit of regulation controlled by the `purR' repressor protein [PMID 2404765].
